Protein modification > glycosylation > N-linked glycosylation > DPMS dolichol-phosphate-mannose synthase complex > membrane-anchor component DPMS3
Hordeum vulgare, MapMan bin assignment (PLAZA 5.0)

Identifier: 18.1.1.2.3
Parent bin: Protein modification > glycosylation > N-linked glycosylation > DPMS dolichol-phosphate-mannose synthase complex

Genes assigned to this bin (1):
- Horvu_MOREX_5H01G458600
